Organism: Nyssa sinensis. Proteins placed by automatic annotation (unreviewed entries).

Sub-pathway: L-tryptophan from chorismate
Step 4 of 5: indole-3-glycerol-phosphate synthase (EC 4.1.1.48). Genes: F0562_011306 (A0A5J5A1W7), F0562_008166 (A0A5J5ABC1), F0562_026814 (A0A5J5BDZ6), F0562_003668 (A0A5J5BX64)
  1-(2-carboxyphenylamino)-1-deoxy-D-ribulose 5-phosphate + H(+) = (1S,2R)-1-C-(indol-3-yl)glycerol 3-phosphate + CO2 + H2O [RHEA:23476]
Step 5 of 5: tryptophan synthase (EC 4.2.1.20). Genes: F0562_018909 (A0A5J4ZAS9), F0562_008083 (A0A5J5A838), F0562_008817 (A0A5J5A9R0), F0562_021196 (A0A5J5BKF1), F0562_004271 (A0A5J5C1M7)
  (1S,2R)-1-C-(indol-3-yl)glycerol 3-phosphate + L-serine = D-glyceraldehyde 3-phosphate + L-tryptophan + H2O [RHEA:10532]

Not placed at a step:
Other members. Genes: F0562_018200 (A0A5J4Z8I9), F0562_031742 (A0A5J5ASJ8), F0562_032587 (A0A5J5AT64), F0562_026259 (A0A5J5BCW8)

Pathway: L-tryptophan biosynthesis (amino-acid biosynthesis) in Nyssa sinensis.
